Transferases: transferring alkyl or aryl groups, other than methyl groups (EC 2.5) in the metabolic network rhea_CAUVC of Caulobacter vibrioides (strain ATCC 19089 / CIP 103742 / CB 15) (Caulobacter crescentus)

- hydroxymethylbilane synthase: hydroxymethylbilane + 4 NH4(+) <=> 4 porphobilinogen + H2O [generic compartment 1]. Genes: CC_0072. EC 2.5.1.61
- 3-phosphoshikimate 1-carboxyvinyltransferase: 3-phosphoshikimate + phosphoenolpyruvate <=> 5-O-(1-carboxyvinyl)-3-phosphoshikimate + phosphate [generic compartment 1]. Genes: CC_3589. EC 2.5.1.19
- 6,7-dimethyl-8-ribityllumazine synthase: 6,7-dimethyl-8-(1-D-ribityl)lumazine + H(+) + phosphate + 2 H2O <=> 5-amino-6-(D-ribitylamino)uracil + (2S)-2-hydroxy-3-oxobutyl phosphate [generic compartment 1]. Genes: CC_0888 or CC_1359. EC 2.5.1.78
- tRNA dimethylallyltransferase: adenosine(37) in tRNA + dimethylallyl diphosphate <=> N(6)-dimethylallyladenosine(37) in tRNA + diphosphate [generic compartment 1]. Genes: CC_2098. EC 2.5.1.75
- phosphatidylglycerol--prolipoprotein diacylglyceryl transferase: L-cysteinyl-[prolipoprotein] + a 1,2-diacyl-sn-glycero-3-phospho-(1'-sn-glycerol) <=> an S-1,2-diacyl-sn-glyceryl-L-cysteinyl-[prolipoprotein] + sn-glycerol 1-phosphate [generic compartment 1]. Genes: CC_0492. EC 2.5.1.145
- quinolinate synthase: iminosuccinate + dihydroxyacetone phosphate <=> H(+) + quinolinate + phosphate + 2 H2O [generic compartment 1]. Genes: CC_2912. EC 2.5.1.72
- heme o synthase: diphosphate + Fe(II)-heme o <=> (2E,6E)-farnesyl diphosphate + heme b + H2O [generic compartment 1]. Genes: CC_3405. EC 2.5.1.141
- UDP-N-acetylglucosamine 1-carboxyvinyltransferase: UDP-N-acetyl-alpha-D-glucosamine + phosphoenolpyruvate <=> UDP-N-acetyl-3-O-(1-carboxyvinyl)-alpha-D-glucosamine + phosphate [generic compartment 1]. Genes: CC_2350. EC 2.5.1.7
- 3-deoxy-8-phosphooctulonate synthase: D-arabinose 5-phosphate + phosphoenolpyruvate + H2O <=> 3-deoxy-alpha-D-manno-2-octulosonate-8-phosphate + phosphate [generic compartment 1]. Genes: CC_1429. EC 2.5.1.55
